Bacterial secretion system - Vibrio crassostreae
KEGG pathway vcra03070
Organism: Vibrio crassostreae (Prokaryotes > Bacteria > other Gammaproteobacteria > Vibrio)
Genes are placed on KEGG's reference pathway by orthology. The organism may not use every step.
Class: Environmental Information Processing > Membrane transport

Gram-negative bacteria secrete a wide range of proteins whose functions include biogenesis of organelles, such as pilli and flagella, nutrient acquisition, virulence, and efflux of drugs and other toxins. Six distinct secretion systems have been shown to mediate protein export through the inner and outer membranes of Gram-negative bacteria. These pathways are highly conserved throughout the Gram-negative bacterial species. In Gram-positive bacteria, secreted proteins are commonly translocated across the single membrane by the Sec pathway or the two-arginine (Tat) pathway.

Genes
tolC (IS519_08225): outer membrane channel protein TolC [K12340]
IS519_22160: TolC family protein [K12340]
IS519_22580: TolC family outer membrane protein [K12340]
gspD (IS519_09775): type II secretion system secretin GspD [K02453]
gspC (IS519_09780): type II secretion system protein GspC [K02452]
gspF (IS519_09765): type II secretion system inner membrane protein GspF [K02455]
gspG (IS519_09760): type II secretion system major pseudopilin GspG [K02456]
gspH (IS519_09755): type II secretion system minor pseudopilin GspH [K02457]
gspI (IS519_09750): type II secretion system minor pseudopilin GspI [K02458]
gspJ (IS519_09745): type II secretion system minor pseudopilin GspJ [K02459]
gspK (IS519_09740): type II secretion system minor pseudopilin GspK [K02460]
gspL (IS519_09735): type II secretion system protein GspL [K02461]
IS519_09730: type II secretion system protein M [K02462]
gspE (IS519_09770): type II secretion system ATPase GspE [K02454; EC 7.4.2.8]
secD (IS519_17565): protein translocase subunit SecD [K03072]
secD (IS519_18775): protein translocase subunit SecD [K03072]
secD (IS519_07455): protein translocase subunit SecD [K03072]
secF (IS519_17570): protein translocase subunit SecF [K03074]
secF (IS519_18770): protein translocase subunit SecF [K03074]
secF (IS519_07450): protein translocase subunit SecF [K03074]
secE (IS519_11330): preprotein translocase subunit SecE [K03073]
secG (IS519_13705): preprotein translocase subunit SecG [K03075]
secY (IS519_12075): preprotein translocase subunit SecY [K03076]
yajC (IS519_07460): preprotein translocase subunit YajC [K03210]
yidC (IS519_10445): membrane protein insertase YidC [K03217]
secA (IS519_08035): preprotein translocase subunit SecA [K03070; EC 7.4.2.8]
ftsY (IS519_11000): signal recognition particle-docking protein FtsY [K03110]
secB (IS519_09465): protein-export chaperone SecB [K03071]
ffh (IS519_13210): signal recognition particle protein [K03106; EC 3.6.5.4]
tatA (IS519_09925): Sec-independent protein translocase subunit TatA [K03116]
tatB (IS519_09920): Sec-independent protein translocase subunit TatB [K03117]
tatC (IS519_09915): twin-arginine translocase subunit TatC [K03118]
tssI (IS519_01275): type VI secretion system tip protein VgrG [K11904]
IS519_01255: type VI secretion system tube protein Hcp [K11903]
tssJ (IS519_01195): type VI secretion system lipoprotein TssJ [K11906]
tssM (IS519_01180): type VI secretion system membrane subunit TssM [K11891]
IS519_01185: DotU family type IV/VI secretion system protein [K11892]
tssH (IS519_01220): type VI secretion system ATPase TssH [K11907]
